Organism: Lachancea meyersii CBS 8951. Proteins placed by automatic annotation (unreviewed entries).

Member: succinate-semialdehyde dehydrogenase (NAD(+)) (EC 1.2.1.24); succinate-semialdehyde dehydrogenase [NAD(P)(+)] (EC 1.2.1.16); succinate-semialdehyde dehydrogenase (NADP(+)) (EC 1.2.1.79). Genes: LAME_0G11144G (A0A1G4K977)
  succinate semialdehyde + NAD(+) + H2O = succinate + NADH + 2 H(+) [RHEA:13217]
  succinate semialdehyde + NADP(+) + H2O = succinate + NADPH + 2 H(+) [RHEA:13213]

Pathway: 4-aminobutanoate degradation (amino-acid degradation) in Lachancea meyersii CBS 8951.
